DNA replication - Spiroplasma sp. NBRC 100390
KEGG pathway sprn03030
Organism: Spiroplasma sp. NBRC 100390 (Prokaryotes > Bacteria > Mycoplasmatota > Spiroplasma)
The steps and any description are KEGG's general ones. This genome's genes are matched to them by orthology.
Class: Genetic Information Processing > Replication and repair

## Genes
- dnaE (S100390_v1c08390): DNA polymerase III subunit alpha [K02337; EC 2.7.7.7]
- polC (S100390_v1c03390): DNA polymerase III subunit alpha (PolC) [K03763; EC 2.7.7.7]
- dnaX (S100390_v1c00070): DNA polymerase III subunits gamma and tau [K02343; EC 2.7.7.7]
- holB (S100390_v1c00100): DNA polymerase III subunit delta' [K02341; EC 2.7.7.7]
- holA (S100390_v1c01080): DNA polymerase III subunit delta [K02340; EC 2.7.7.7]
- dnaN (S100390_v1c00020): DNA polymerase III subunit beta [K02338; EC 2.7.7.7]
- dnaC (S100390_v1c02000): replicative DNA helicase [K02314; EC 5.6.2.3]
- dnaG (S100390_v1c03430): DNA primase [K02316; EC 2.7.7.101]
- ssbA (S100390_v1c00230): single-strand DNA-binding protein [K03111]
- S100390_v1c04300: single-stranded DNA-binding protein [K03111]
- rnhB (S100390_v1c02570): ribonuclease HII [K03470; EC 3.1.26.4]
- rnhC (S100390_v1c07030): ribonuclease HIII [K03471; EC 3.1.26.4]
- polA (S100390_v1c10290): DNA polymerase I [K02335; EC 2.7.7.7]
- ligA (S100390_v1c09640): NAD-dependent DNA ligase [K01972; EC 6.5.1.2]
